Cofactor biosyntheses

Organism: Brassica napus
Source: Plant Reactome R-BNA-2867929

Inferred computationally, by protein orthology, from the curated rice pathway; names of forms and residue numbers follow that pathway's proteins.

Part of: Metabolism and regulation
Contains the pathways:
- Ascorbate biosynthesis
- Biotin biosynthesis II
- Chlorophyll a biosynthesis I
- Chlorophyll a biosynthesis II
- Chlorophyll cycle
- Flavin biosynthesis
- Folate polyglutamylation I
- Folate polyglutamylation II
- Gamma-glutamyl cycle
- Glutathione biosynthesis
- Glutathione redox reactions I
- Glutathione redox reactions II
- Methylerythritol phosphate pathway
- NAD biosynthesis I (from aspartate)
- Pantothenate and coenzyme A biosynthesis III
- Pantothenate biosynthesis I
- Pantothenate biosynthesis II
- Pantothenate biosynthesis III
- Phylloquinone biosynthesis
- Pyridoxal 5'-phosphate biosynthesis
- Pyridoxal 5'-phosphate salvage pathway
- Pyridoxamine anabolism
- Tetrahydrofolate biosynthesis I
- Tetrahydrofolate biosynthesis II
- Tetrapyrrole biosynthesis I
- Thiamine biosynthesis
- Vitamin E biosynthesis

Genes (sub-pathways included) (301): BNAA01G25330D, BNAC03G41910D, BNAC03G47610D, BNAC06G08870D, GSBRNA2T00000049001, GSBRNA2T00002281001, GSBRNA2T00005029001, GSBRNA2T00005069001, GSBRNA2T00005374001, GSBRNA2T00005800001, GSBRNA2T00008459001, GSBRNA2T00009449001, GSBRNA2T00012574001, GSBRNA2T00013785001, GSBRNA2T00014055001, GSBRNA2T00014088001, GSBRNA2T00014123001, GSBRNA2T00014158001, GSBRNA2T00014598001, GSBRNA2T00015870001, GSBRNA2T00017109001, GSBRNA2T00018849001, GSBRNA2T00019343001, GSBRNA2T00020045001, GSBRNA2T00022318001, GSBRNA2T00023385001, GSBRNA2T00023417001, GSBRNA2T00024587001, GSBRNA2T00025610001, GSBRNA2T00029360001, GSBRNA2T00030832001, GSBRNA2T00031449001, GSBRNA2T00031741001, GSBRNA2T00032032001, GSBRNA2T00032578001, GSBRNA2T00032758001, GSBRNA2T00033568001, GSBRNA2T00033773001, GSBRNA2T00033993001, GSBRNA2T00033994001, GSBRNA2T00035964001, GSBRNA2T00036555001, GSBRNA2T00037251001, GSBRNA2T00037296001, GSBRNA2T00037373001, GSBRNA2T00038101001, GSBRNA2T00038223001, GSBRNA2T00039614001, GSBRNA2T00040070001, GSBRNA2T00041222001, GSBRNA2T00042744001, GSBRNA2T00043322001, GSBRNA2T00043869001, GSBRNA2T00047222001, GSBRNA2T00047845001, GSBRNA2T00048665001, GSBRNA2T00049390001, GSBRNA2T00049577001, GSBRNA2T00050963001, GSBRNA2T00052060001, GSBRNA2T00054698001, GSBRNA2T00055390001, GSBRNA2T00055628001, GSBRNA2T00056424001, GSBRNA2T00056455001, GSBRNA2T00058037001, GSBRNA2T00059711001, GSBRNA2T00064404001, GSBRNA2T00068142001, GSBRNA2T00071116001, GSBRNA2T00071655001, GSBRNA2T00072742001, GSBRNA2T00075671001, GSBRNA2T00076837001, GSBRNA2T00077312001, GSBRNA2T00077504001, GSBRNA2T00077755001, GSBRNA2T00078193001, GSBRNA2T00078636001, GSBRNA2T00079142001, GSBRNA2T00080761001, GSBRNA2T00083603001, GSBRNA2T00084974001, GSBRNA2T00085132001, GSBRNA2T00088435001, GSBRNA2T00088874001, GSBRNA2T00089478001, GSBRNA2T00090177001, GSBRNA2T00090917001, GSBRNA2T00091532001, GSBRNA2T00094633001, GSBRNA2T00099822001, GSBRNA2T00100565001, GSBRNA2T00100743001, GSBRNA2T00100744001, GSBRNA2T00101549001, GSBRNA2T00101550001, GSBRNA2T00102738001, GSBRNA2T00104082001, GSBRNA2T00106739001, GSBRNA2T00109460001, GSBRNA2T00110474001, GSBRNA2T00110475001, GSBRNA2T00111256001, GSBRNA2T00111672001, GSBRNA2T00112871001, GSBRNA2T00113865001, GSBRNA2T00114098001, GSBRNA2T00115754001, GSBRNA2T00119449001, GSBRNA2T00119703001, GSBRNA2T00120887001, GSBRNA2T00121312001, GSBRNA2T00121484001, GSBRNA2T00122252001, GSBRNA2T00122815001, GSBRNA2T00125455001, GSBRNA2T00126018001, GSBRNA2T00126430001, GSBRNA2T00126637001, GSBRNA2T00126802001, GSBRNA2T00127268001, GSBRNA2T00128326001, GSBRNA2T00128580001, GSBRNA2T00131031001, GSBRNA2T00133067001, GSBRNA2T00133070001, GSBRNA2T00134408001, GSBRNA2T00135808001, GSBRNA2T00136213001, GSBRNA2T00136624001, GSBRNA2T00137308001, GSBRNA2T00138536001, GSBRNA2T00138732001, GSBRNA2T00138957001, GSBRNA2T00139024001, GSBRNA2T00139069001, GSBRNA2T00139070001, GSBRNA2T00142065001, GSBRNA2T00142728001, GSBRNA2T00143041001, GSBRNA2T00144298001, GSBRNA2T00144385001, GSBRNA2T00145864001, GSBRNA2T00146421001, GSBRNA2T00146423001, GSBRNA2T00147395001, GSBRNA2T00148411001, GSBRNA2T00151218001, GSBRNA2T00152914001, GSBRNA2T00154884001, GSBRNA2T00155426001, GSBRNA2T00156224001, GSBRNA2T00156763001, GSBRNA2T00158350001, LOC106345503, LOC106345971, LOC106346688, LOC106347538, LOC106347856, LOC106347925, LOC106348318, LOC106348917, LOC106349059, LOC106349278, LOC106352632, LOC106353271, LOC106353331, LOC106353332, LOC106357647, LOC106358453, LOC106360576, LOC106360786, LOC106363671, LOC106364572, LOC106365432, LOC106365752, LOC106366203, LOC106366495, LOC106366708, LOC106367187, LOC106367679, LOC106368474, LOC106368583, LOC106370454, LOC106372116, LOC106372128, LOC106375254, LOC106376960, LOC106380476, LOC106380604, LOC106381063, LOC106381435, LOC106382501, LOC106384973, LOC106384978, LOC106385473, LOC106386011, LOC106387199, LOC106387286, LOC106387825, LOC106388060, LOC106388189, LOC106388318, LOC106388489, LOC106388659, LOC106388738, LOC106389340, LOC106389378, LOC106389550, LOC106390062, LOC106390240, LOC106390879, LOC106391045, LOC106391366, LOC106391556, LOC106391840, LOC106396536, LOC106396827, LOC106397167, LOC106399210, LOC106401636, LOC106402052, LOC106402127, LOC106402842, LOC106405654, LOC106405742, LOC106406147, LOC106406308, LOC106406503, LOC106407090, LOC106410318, LOC106410579, LOC106410745, LOC106410774, LOC106411026, LOC106411061, LOC106411792, LOC106411793, LOC106415160, LOC106415186, LOC106415223, LOC106415229, LOC106415568, LOC106418328, LOC106418519, LOC106419256, LOC106420097, LOC106420759, LOC106421211, LOC106421835, LOC106422382, LOC106424859, LOC106426651, LOC106427611, LOC106429213, LOC106430268, LOC106432170, LOC106432555, LOC106433438, LOC106436665, LOC106437912, LOC106437949, LOC106438071, LOC106438907, LOC106440120, LOC106440787, LOC106441124, LOC106441159, LOC106441228, LOC106445882, LOC106446284, LOC106447459, LOC106448048, LOC106450794, LOC106450880, LOC106450944, LOC106452175, LOC106453233, LOC106453258, LOC106454413, LOC111202187, LOC111210448, LOC111210462, LOC111212117, LOC111213407, LOC111213662, LOC111214078, LOC111214189, LOC111215186, LOC125575642, LOC125575800, LOC125577831, LOC125578575, LOC125584243, LOC125587596, LOC125590164, LOC125591612, LOC125593003, LOC125604823, LOC125610100